Organism: Bos taurus

Receptors in cell-cell communication lists:
KIR2DL5A: listed by ConnectomeDB2025; inferred from the human pair; PMID 33229411
TMIGD2: listed by ConnectomeDB2025; inferred from the human pair; PMID 25549724

Ligand: HHLA2